Pathway: Pentose and glucuronate interconversions - Pleomorphomonas sp. SM30
KEGG pathway pleo00040
Organism: Pleomorphomonas sp. SM30 (Prokaryotes > Bacteria > Alphaproteobacteria > Pleomorphomonas)
Derived from the reference map by orthology, which does not show that the pathway is active here.
Class: Metabolism > Carbohydrate metabolism

Glucuronate degradation, glucuronate => pyruvate + glyceraldehyde-3P (module M00061, complete in this genome):
1. D-Glucuronate <=> D-Fructuronate (R01482, EC 5.3.1.12). Catalysed by glucuronate isomerase: uxaC (OHA_1_00405).
2. D-Fructuronate <=> D-Mannonate. D-Mannonate + NAD+ <=> D-Fructuronate + NADH + H+ (R02454, EC 1.1.1.57). Catalysed by fructuronate reductase: mtlK_1 (OHA_1_00406).
3. D-Mannonate <=> 2-Dehydro-3-deoxy-D-gluconate. D-Mannonate <=> 2-Dehydro-3-deoxy-D-gluconate + H2O (R05606, EC 4.2.1.8). Catalysed by mannonate dehydratase: uxuA (OHA_1_03142).
4. 2-Dehydro-3-deoxy-D-gluconate <=> 2-Dehydro-3-deoxy-6-phospho-D-gluconate. ATP + 2-Dehydro-3-deoxy-D-gluconate <=> ADP + 2-Dehydro-3-deoxy-6-phospho-D-gluconate (R01541, EC 2.7.1.45). Catalysed by 2-dehydro-3-deoxygluconokinase: kdgK_2 (OHA_1_03154).
5. 2-Dehydro-3-deoxy-6-phospho-D-gluconate <=> Pyruvate + D-Glyceraldehyde 3-phosphate. 2-Dehydro-3-deoxy-6-phospho-D-gluconate <=> D-Glyceraldehyde 3-phosphate + Pyruvate (R05605, EC 4.1.2.14). Catalysed by 2-dehydro-3-deoxyphosphogluconate aldolase / (4S)-4-hydroxy-2-oxoglutarate aldolase: eda (OHA_1_03480).

Further reactions:
UDP-glucose <=> UDP-glucuronate. UDP-glucose + H2O + 2 NAD+ <=> UDP-glucuronate + 2 NADH + 2 H+ (R00286, EC 1.1.1.22). Catalysed by UDPglucose 6-dehydrogenase: tuaD (OHA_1_01724).
Xylitol <=> D-Xylulose. Xylitol + NAD+ <=> D-Xylulose + NADH + H+ (R01896, EC 1.1.1.14, 1.1.1.9). Catalysed by L-iditol 2-dehydrogenase: gutB_2 (OHA_1_04236); D-xylulose reductase: OHA_1_04233.
D-Xylulose <=> D-Xylulose 5-phosphate. ATP + D-Xylulose <=> ADP + D-Xylulose 5-phosphate (R01639, EC 2.7.1.17). Catalysed by xylulokinase: xylB_4 (OHA_1_03622), xylB_1 (OHA_1_01477), xylB_3 (OHA_1_02370), xylB (OHA_2_00073), xylB_2 (OHA_1_01700).
D-Glucose 1-phosphate => UDP-glucose. UTP + D-Glucose 1-phosphate <=> Diphosphate + UDP-glucose (R00289, EC 2.7.7.9). Catalysed by UTP--glucose-1-phosphate uridylyltransferase: gtaB (OHA_1_03508).
D-Galacturonate <=> D-Tagaturonate (R01983, EC 5.3.1.12). Catalysed by glucuronate isomerase: uxaC.
D-Tagaturonate => D-Altronate. D-Altronate + NAD+ <=> D-Tagaturonate + NADH + H+ (R02555, EC 1.1.1.58). Catalysed by tagaturonate reductase: uxaB (OHA_1_04258).
3-Dehydro-L-gulonate => 3-Dehydro-L-gulonate 6-phosphate. 3-Dehydro-L-gulonate + ATP <=> 3-Dehydro-L-gulonate 6-phosphate + ADP (R07127, EC 2.7.1.53). Catalysed by L-xylulokinase: lyx (OHA_2_00108).
L-Xylulose <=> L-Xylulose 5-phosphate. ATP + L-Xylulose <=> ADP + L-Xylulose 5-phosphate (R01901, EC 2.7.1.53). Catalysed by L-xylulokinase: lyx.
L-Xylulose <=> L-Lyxose (R01906, EC 5.3.1.-). Catalysed by L-rhamnose isomerase / sugar isomerase: OHA_1_01317.
D-Xylose => D-Xylonolactone. D-Xylose + NAD+ <=> D-Xylonolactone + NADH + H+ (R01429, EC 1.1.1.175). Catalysed by D-xylose 1-dehydrogenase: kduD (OHA_1_01201).
D-Xylonate <=> 2-Dehydro-3-deoxy-D-xylonate. D-Xylonate <=> 2-Dehydro-3-deoxy-D-xylonate + H2O (R02429, EC 4.2.1.82). Catalysed by xylonate dehydratase: araC_2 (OHA_1_03908).
2,5-Dioxopentanoate => 2-Oxoglutarate. 2,5-Dioxopentanoate + NAD+ + H2O <=> 2-Oxoglutarate + NADH + H+ (R11768, EC 1.2.1.-). Catalysed by alpha-ketoglutaric semialdehyde dehydrogenase: aldHT (OHA_1_02904).
D-Xylose <=> D-Xylulose (R01432, EC 5.3.1.5). Catalysed by xylose isomerase: xylA_1 (OHA_1_00145), xylA_2 (OHA_1_01699).
D-Ribulose 5-phosphate <=> D-Xylulose 5-phosphate (R01529, EC 5.1.3.1). Catalysed by ribulose-phosphate 3-epimerase: rpe_1 (OHA_1_03131), rpe (OHA_1_04326).
D-Ribulose <=> D-Ribulose 5-phosphate. ATP + D-Ribulose <=> ADP + D-Ribulose 5-phosphate (R01526, EC 2.7.1.16, 2.7.1.47). Catalysed by L-ribulokinase: araB (OHA_2_00041); D-ribulokinase: araB_3 (OHA_1_04243).
D-Ribulose 1-phosphate <=> Glycerone phosphate + Glycolaldehyde (R12696, EC 4.1.2.17). Catalysed by L-fuculose-phosphate aldolase: fucA (OHA_1_04253).
L-Ribulose <=> L-Ribulose 5-phosphate. ATP + L-Ribulose <=> ADP + L-Ribulose 5-phosphate (R02439, EC 2.7.1.16). Catalysed by L-ribulokinase: araB.
Ribitol <=> D-Ribulose. Ribitol + NAD+ <=> D-Ribulose + NADH + H+ (R01895, EC 1.1.1.56). Catalysed by ribitol 2-dehydrogenase: rbtD (OHA_1_03631).

Modules complete in this genome:
Glucuronate degradation, glucuronate => pyruvate + glyceraldehyde-3P (M00061)
